AGORA2 Lysinibacillus sphaericus OT4b49: Glycerophospholipid metabolism (part 1 of 2)
Organism: Lysinibacillus sphaericus OT4b49
172 reactions and 26 genes.
Reactions are grouped by the subsystem they have in other AGORA2 strains.

reaction | equation | compartment | EC | gene rule | PMID
AIHPDCOATA: 14-methyl-hexa-decanoyl-ACP[acyl-carrier-protein] transferase | 14-methyl-hexa-decanoyl-ACP + CoA <-> acyl carrier protein + fa12coa,Anteiso-C17:0 CoA Anteisoheptadecanoyl-CoA | cytoplasm | 2.3.1.180 | Lysinibacillus_sphaericus_OT4b49__.RAST.CDS.381 or Lysinibacillus_sphaericus_OT4b49__.RAST.CDS.2148 or Lysinibacillus_sphaericus_OT4b49__.RAST.CDS.2145 | -
2MBCOATA: 2-methylbutanoyl-CoA[acyl-carrier-protein] transferase | 2-methylbutanoyl-CoA(4-) + acyl carrier protein <-> 2-methylbutanoyl-ACP,2-methylbutyryl-ACP + CoA | cytoplasm | 2.3.1.180 | Lysinibacillus_sphaericus_OT4b49__.RAST.CDS.2148 or Lysinibacillus_sphaericus_OT4b49__.RAST.CDS.2145 or Lysinibacillus_sphaericus_OT4b49__.RAST.CDS.381 | -
AIPDCOATA: 12-methyl-tetra-decanoyl-ACP[acyl-carrier-protein] transferase | 12-methyl-tetra-decanoyl-ACP + CoA <-> acyl carrier protein + fa4coa,Anteiso-C15:0 CoA Anteisopentadecanoyl-CoA | cytoplasm | 2.3.1.180 | Lysinibacillus_sphaericus_OT4b49__.RAST.CDS.2148 or Lysinibacillus_sphaericus_OT4b49__.RAST.CDS.2145 or Lysinibacillus_sphaericus_OT4b49__.RAST.CDS.381 | -
IBCOATA: 2-methylpropionyl-CoA[acyl-carrier-protein] transferase | acyl carrier protein + isobutyryl-CoA(4-) <-> 2-methylpropionyl-ACP,isobutyryl-ACP + CoA | cytoplasm | 2.3.1.180 | Lysinibacillus_sphaericus_OT4b49__.RAST.CDS.381 or Lysinibacillus_sphaericus_OT4b49__.RAST.CDS.2145 or Lysinibacillus_sphaericus_OT4b49__.RAST.CDS.2148 | -
IHDCOATA: 14-methyl-pentadecanoyl-ACP[acyl-carrier-protein] transferase | 14-methyl-pentadecanoyl-ACP + CoA <-> acyl carrier protein + fa6coa,Iso-C16:0 CoA Isohexadecanoyl-CoA | cytoplasm | 2.3.1.180 | Lysinibacillus_sphaericus_OT4b49__.RAST.CDS.381 or Lysinibacillus_sphaericus_OT4b49__.RAST.CDS.2148 or Lysinibacillus_sphaericus_OT4b49__.RAST.CDS.2145 | -
IHPDCOATA: 15-methyl-hexa-decanoyl-ACP[acyl-carrier-protein] transferase | 15-methyl-hexa-decanoyl-ACP + CoA <-> acyl carrier protein + fa11coa, Iso-C17:0 CoA Isoheptadecanoyl-CoA | cytoplasm | 2.3.1.180 | Lysinibacillus_sphaericus_OT4b49__.RAST.CDS.2145 or Lysinibacillus_sphaericus_OT4b49__.RAST.CDS.2148 or Lysinibacillus_sphaericus_OT4b49__.RAST.CDS.381 | -
IPDCOATA: 13-methyl-tetra-decanoyl-ACP[acyl-carrier-protein] transferase | 13-methyl-tetra-decanoyl-ACP + CoA <-> acyl carrier protein + fa3coa,Iso-C15:0 CoA Isopentadecanoyl-CoA | cytoplasm | 2.3.1.180 | Lysinibacillus_sphaericus_OT4b49__.RAST.CDS.2148 or Lysinibacillus_sphaericus_OT4b49__.RAST.CDS.2145 or Lysinibacillus_sphaericus_OT4b49__.RAST.CDS.381 | -
ITDCOATA: 12-methyl-tridecanoyl-ACP[acyl-carrier-protein] transferase | 12-methyl-tridecanoyl-ACP + CoA <-> acyl carrier protein + fa1coa,Iso-C14:0 CoA Isotetradecanoyl-CoA | cytoplasm | 2.3.1.180 | Lysinibacillus_sphaericus_OT4b49__.RAST.CDS.2145 or Lysinibacillus_sphaericus_OT4b49__.RAST.CDS.2148 or Lysinibacillus_sphaericus_OT4b49__.RAST.CDS.381 | -
IVCOATA: 3-methylbutanoyl-CoA[acyl-carrier-protein] transferase | acyl carrier protein + Isovaleryl-CoA <-> 3-methylbutanoyl-ACP,isovaleryl-ACP + CoA | cytoplasm | 2.3.1.180 | Lysinibacillus_sphaericus_OT4b49__.RAST.CDS.2148 or Lysinibacillus_sphaericus_OT4b49__.RAST.CDS.2145 or Lysinibacillus_sphaericus_OT4b49__.RAST.CDS.381 | -
PMTCOATA: hexadecanoyl-ACP[acyl-carrier-protein] transferase | CoA + Palmitoyl-ACP (n-C16:0ACP) <-> acyl carrier protein + Palmitoyl-CoA (n-C16:0CoA) | cytoplasm | 2.3.1.180 | Lysinibacillus_sphaericus_OT4b49__.RAST.CDS.381 or Lysinibacillus_sphaericus_OT4b49__.RAST.CDS.2145 or Lysinibacillus_sphaericus_OT4b49__.RAST.CDS.2148 | -
STCOATA: stearyl-ACP[acyl-carrier-protein] transferase | CoA + Octadecanoyl-ACP (n-C18:0ACP) <-> acyl carrier protein + Stearoyl-CoA (n-C18:0CoA) | cytoplasm | 2.3.1.180 | Lysinibacillus_sphaericus_OT4b49__.RAST.CDS.381 or Lysinibacillus_sphaericus_OT4b49__.RAST.CDS.2145 or Lysinibacillus_sphaericus_OT4b49__.RAST.CDS.2148 | -
TDCOATA: tetradecanoyl-ACP[acyl-carrier-protein] transferase | CoA + Myristoyl-ACP (n-C14:0ACP) <-> acyl carrier protein + Tetradecanoyl-CoA (n-C14:0CoA) | cytoplasm | 2.3.1.180 | Lysinibacillus_sphaericus_OT4b49__.RAST.CDS.381 or Lysinibacillus_sphaericus_OT4b49__.RAST.CDS.2145 or Lysinibacillus_sphaericus_OT4b49__.RAST.CDS.2148 | -
ACOAAGPAT140: myristoyl-1-acylglycerol-3-phosphate O-acyltransferase | 1-tetradecanoyl-sn-glycerol 3-phosphate + Tetradecanoyl-CoA (n-C14:0CoA) -> CoA + 1,2-ditetradecanoyl-sn-glycerol 3-phosphate | cytoplasm | 2.3.1.51 | Lysinibacillus_sphaericus_OT4b49__.RAST.CDS.3667 | -
DASYN140: CDP-diacylglycerol synthetase (n-C14:0) | CTP + H+ + 1,2-ditetradecanoyl-sn-glycerol 3-phosphate -> CDP-1,2-ditetradecanoylglycerol + Diphosphate | cytoplasm | 2.7.7.41 | Lysinibacillus_sphaericus_OT4b49__.RAST.CDS.450 | -
PGSA140: Phosphatidylglycerol synthase (n-C14:0) | CDP-1,2-ditetradecanoylglycerol + Glycerol 3-phosphate -> CMP + H+ + Phosphatidylglycerophosphate (ditetradecanoyl, n-C14:0) | cytoplasm | 2.7.8.5 | Lysinibacillus_sphaericus_OT4b49__.RAST.CDS.488 | -
PSSA140: Phosphatidylserine syntase (n-C14:0) | CDP-1,2-ditetradecanoylglycerol + L-serine -> CMP + H+ + phosphatidylserine (ditetradecanoyl, n-C14:0) | cytoplasm | 2.7.8.8 | Lysinibacillus_sphaericus_OT4b49__.RAST.CDS.2633 | -
PSD140: Phosphatidylserine decarboxylase (n-C14:0) | H+ + phosphatidylserine (ditetradecanoyl, n-C14:0) -> CO2 + phosphatidylethanolamine (ditetradecanoyl, n-C14:0) | cytoplasm | 4.1.1.65 | Lysinibacillus_sphaericus_OT4b49__.RAST.CDS.2632 | -
ACOAAGPAT180: stearoyl-1-acylglycerol-3-phosphate O-acyltransferase | 1-octadecanoyl-sn-glycerol 3-phosphate + Stearoyl-CoA (n-C18:0CoA) -> CoA + 1,2-dioctadecanoyl-sn-glycerol 3-phosphate | cytoplasm | 2.3.1.51 | Lysinibacillus_sphaericus_OT4b49__.RAST.CDS.3667 | -
DASYN180: CDP-diacylglycerol synthetase (n-C18:0) | CTP + H+ + 1,2-dioctadecanoyl-sn-glycerol 3-phosphate -> CDP-1,2-dioctadecanoylglycerol + Diphosphate | cytoplasm | 2.7.7.41 | Lysinibacillus_sphaericus_OT4b49__.RAST.CDS.450 | -
PGSA180: Phosphatidylglycerol synthase (n-C18:0) | CDP-1,2-dioctadecanoylglycerol + Glycerol 3-phosphate -> CMP + H+ + Phosphatidylglycerophosphate (dioctadecanoyl, n-C18:0) | cytoplasm | 2.7.8.5 | Lysinibacillus_sphaericus_OT4b49__.RAST.CDS.488 | -
PGPP180: phosphatidylglycerol phosphate phosphatase (n-C18:0) | H2O + Phosphatidylglycerophosphate (dioctadecanoyl, n-C18:0) -> Phosphatidylglycerol (dioctadecanoyl, n-C18:0) + phosphate | cytoplasm | 3.1.3.27 | - | -
CLPNS180: stearoyl-cardiolipin synthase | 2 Phosphatidylglycerol (dioctadecanoyl, n-C18:0) <-> cardiolipin (tetraoctadecanoyl, n-C18:0) + Glycerol | cytoplasm | 2.7.8.- | Lysinibacillus_sphaericus_OT4b49__.RAST.CDS.3593 | -
CLPNS140: myristoyl-cardiolipin synthase | 2 Phosphatidylglycerol (ditetradecanoyl, n-C14:0) <-> cardiolipin (tetratetradecanoyl, n-C14:0) + Glycerol | cytoplasm | 2.7.8.- | Lysinibacillus_sphaericus_OT4b49__.RAST.CDS.3593 | -
CLPNS160: palmitoyl-cardiolipin synthase | 2 Phosphatidylglycerol (dihexadecanoyl, n-C16:0) <-> cardiolipin (tetrahexadecanoyl, n-C16:0) + Glycerol | cytoplasm | 2.7.8.- | Lysinibacillus_sphaericus_OT4b49__.RAST.CDS.3593 | -
CLPNSAI15: anteisopentadecanoyl-cardiolipin synthase | 2 Phosphatidylglycerol (12-methyl-tetradecanoyl, anteiso-C15) <-> cardiolipin (12-methyl-tetradecanoyl, anteiso-C15) + Glycerol | cytoplasm | 2.7.8.- | Lysinibacillus_sphaericus_OT4b49__.RAST.CDS.3593 | -
CLPNSAI17: anteisoheptadecanoyl-cardiolipin synthase | 2 Phosphatidylglycerol (14-methyl-hexadecanoyl, anteiso-C17) <-> cardiolipin (14-methyl-hexadecanoyl, anteiso-C17) + Glycerol | cytoplasm | 2.7.8.- | Lysinibacillus_sphaericus_OT4b49__.RAST.CDS.3593 | -
CLPNSI14: isotetradecanoyl-cardiolipin synthase | 2 Phosphatidylglycerol (12-methyltridecanoyl, iso-C14) <-> cardiolipin (12-methyl-tridecanoyl, iso-C14) + Glycerol | cytoplasm | 2.7.8.- | Lysinibacillus_sphaericus_OT4b49__.RAST.CDS.3593 | -
CLPNSI15: isopentadecanoyl-cardiolipin synthase | 2 Phosphatidylglycerol (13-methyltetradecanoyl, iso-C15) <-> cardiolipin (13-methyl-tetradecanoyl, iso-C15) + Glycerol | cytoplasm | 2.7.8.- | Lysinibacillus_sphaericus_OT4b49__.RAST.CDS.3593 | -
CLPNSI16: isohexadecanoyl-cardiolipin synthase | 2 Phosphatidylglycerol (14-methylpentadecanoyl, iso-C16) <-> cardiolipin (14-methyl-pentadecanoyl, iso-C16) + Glycerol | cytoplasm | 2.7.8.- | Lysinibacillus_sphaericus_OT4b49__.RAST.CDS.3593 | -
CLPNSI17: isoheptadecanoyl-cardiolipin synthase | 2 Phosphatidylglycerol (15-methyl-hexadecanoyl, iso-C17) <-> cardiolipin (15-methyl-hexadecanoyl, iso-C17) + Glycerol | cytoplasm | 2.7.8.- | Lysinibacillus_sphaericus_OT4b49__.RAST.CDS.3593 | -
GLYK: Glycerol Kinase | ATP + Glycerol -> ADP + Glycerol 3-phosphate + H+ | cytoplasm | 2.7.1.30 | Lysinibacillus_sphaericus_OT4b49__.RAST.CDS.3437 or Lysinibacillus_sphaericus_OT4b49__.RAST.CDS.519 | -
G3PAT120: glycerol-3-phosphate acyltransferase (C12:0) | Dodecanoyl-ACP (n-C12:0ACP) + Glycerol 3-phosphate -> 1-acyl-sn-glycerol 3-phosphate(2-) + acyl carrier protein | cytoplasm | 2.3.1.15 | (Lysinibacillus_sphaericus_OT4b49__.RAST.CDS.1855 or Lysinibacillus_sphaericus_OT4b49__.RAST.CDS.4361) and Lysinibacillus_sphaericus_OT4b49__.RAST.CDS.380 | -
AGPAT120: 1-tetradecanoyl-sn-glycerol 3-phosphate O-acyltransferase (n-C12:0) | 1-acyl-sn-glycerol 3-phosphate(2-) + Dodecanoyl-ACP (n-C12:0ACP) -> acyl carrier protein + 1,2-didodecanoyl-sn-glycerol 3-phosphate | cytoplasm | 2.3.1.51 | Lysinibacillus_sphaericus_OT4b49__.RAST.CDS.3667 | -
DASYN120: CDP-diacylglycerol synthetase (n-C12:0) | CTP + H+ + 1,2-didodecanoyl-sn-glycerol 3-phosphate -> CDP-1,2-didodecanoylglycerol + Diphosphate | cytoplasm | 2.7.7.41 | Lysinibacillus_sphaericus_OT4b49__.RAST.CDS.450 | -
PGSA120: Phosphatidylglycerol synthase (n-C12:0) | CDP-1,2-didodecanoylglycerol + Glycerol 3-phosphate -> CMP + H+ + Phosphatidylglycerophosphate (didodecanoyl, n-C12:0) | cytoplasm | 2.7.8.5 | Lysinibacillus_sphaericus_OT4b49__.RAST.CDS.488 | -
PSSA120: Phosphatidylserine syntase (n-C12:0) | CDP-1,2-didodecanoylglycerol + L-serine -> CMP + H+ + phosphatidylserine (didodecanoyl, n-C12:0) | cytoplasm | 2.7.8.8 | Lysinibacillus_sphaericus_OT4b49__.RAST.CDS.2633 | -
PSD120: Phosphatidylserine decarboxylase (n-C12:0) | H+ + phosphatidylserine (didodecanoyl, n-C12:0) -> CO2 + phosphatidylethanolamine (didodecanoyl, n-C12:0) | cytoplasm | 4.1.1.65 | Lysinibacillus_sphaericus_OT4b49__.RAST.CDS.2632 | -
LPLIPAL1A120: Lysophospholipase L1 (2-acylglycerophosphotidate, n-C12:0) | 1-acyl-sn-glycerol 3-phosphate(2-) + H2O -> laurate + Glycerol 3-phosphate + H+ | cytoplasm | 3.1.1.5 | Lysinibacillus_sphaericus_OT4b49__.RAST.CDS.521 or Lysinibacillus_sphaericus_OT4b49__.RAST.CDS.3015 | -
G3PAT140: glycerol-3-phosphate acyltransferase (C14:0) | Glycerol 3-phosphate + Myristoyl-ACP (n-C14:0ACP) -> 1-tetradecanoyl-sn-glycerol 3-phosphate + acyl carrier protein | cytoplasm | 2.3.1.15 | Lysinibacillus_sphaericus_OT4b49__.RAST.CDS.380 and (Lysinibacillus_sphaericus_OT4b49__.RAST.CDS.4361 or Lysinibacillus_sphaericus_OT4b49__.RAST.CDS.1855) | -
AGPAT140: 1-tetradecanoyl-sn-glycerol 3-phosphate O-acyltransferase (n-C14:0) | 1-tetradecanoyl-sn-glycerol 3-phosphate + Myristoyl-ACP (n-C14:0ACP) -> acyl carrier protein + 1,2-ditetradecanoyl-sn-glycerol 3-phosphate | cytoplasm | 2.3.1.51 | Lysinibacillus_sphaericus_OT4b49__.RAST.CDS.3667 | -
LPLIPAL1A140: Lysophospholipase L1 (2-acylglycerophosphotidate, n-C14:0) | 1-tetradecanoyl-sn-glycerol 3-phosphate + H2O -> Glycerol 3-phosphate + H+ + tetradecanoate (n-C14:0) | cytoplasm | 3.1.1.5 | Lysinibacillus_sphaericus_OT4b49__.RAST.CDS.3015 or Lysinibacillus_sphaericus_OT4b49__.RAST.CDS.521 | -
G3PAT141: glycerol-3-phosphate acyltransferase (C14:1) | Glycerol 3-phosphate + cis-tetradec-7-enoyl-[acyl-carrier protein] (n-C14:1) -> 1-tetradec-7-enoyl-sn-glycerol 3-phosphate + acyl carrier protein | cytoplasm | 2.3.1.15 | (Lysinibacillus_sphaericus_OT4b49__.RAST.CDS.1855 or Lysinibacillus_sphaericus_OT4b49__.RAST.CDS.4361) and Lysinibacillus_sphaericus_OT4b49__.RAST.CDS.380 | -
AGPAT141: 1-tetradec-7-enoyl-sn-glycerol 3-phosphate O-acyltransferase (n-C14:1) | 1-tetradec-7-enoyl-sn-glycerol 3-phosphate + cis-tetradec-7-enoyl-[acyl-carrier protein] (n-C14:1) -> acyl carrier protein + 1,2-ditetradec-7-enoyl-sn-glycerol 3-phosphate | cytoplasm | 2.3.1.51 | Lysinibacillus_sphaericus_OT4b49__.RAST.CDS.3667 | -
DASYN141: CDP-diacylglycerol synthetase (n-C14:1) | CTP + H+ + 1,2-ditetradec-7-enoyl-sn-glycerol 3-phosphate -> CDP-1,2-ditetradec-7-enoylglycerol + Diphosphate | cytoplasm | 2.7.7.41 | Lysinibacillus_sphaericus_OT4b49__.RAST.CDS.450 | -
PGSA141: Phosphatidylglycerol synthase (n-C14:1) | CDP-1,2-ditetradec-7-enoylglycerol + Glycerol 3-phosphate -> CMP + H+ + Phosphatidylglycerophosphate (ditetradec-7-enoyl, n-C14:1) | cytoplasm | 2.7.8.5 | Lysinibacillus_sphaericus_OT4b49__.RAST.CDS.488 | -
PSSA141: Phosphatidylserine syntase (n-C14:1) | CDP-1,2-ditetradec-7-enoylglycerol + L-serine -> CMP + H+ + phosphatidylserine (ditetradec-7-enoyl, n-C14:1) | cytoplasm | 2.7.8.8 | Lysinibacillus_sphaericus_OT4b49__.RAST.CDS.2633 | -
PSD141: Phosphatidylserine decarboxylase (n-C14:1) | H+ + phosphatidylserine (ditetradec-7-enoyl, n-C14:1) -> CO2 + phosphatidylethanolamine (ditetradec-7-enoyl, n-C14:1) | cytoplasm | 4.1.1.65 | Lysinibacillus_sphaericus_OT4b49__.RAST.CDS.2632 | -
LPLIPAL1A141: Lysophospholipase L1 (2-acylglycerophosphotidate, n-C14:1) | 1-tetradec-7-enoyl-sn-glycerol 3-phosphate + H2O -> Glycerol 3-phosphate + H+ + tetradecenoate (n-C14:1) | cytoplasm | 3.1.1.5 | Lysinibacillus_sphaericus_OT4b49__.RAST.CDS.3015 or Lysinibacillus_sphaericus_OT4b49__.RAST.CDS.521 | -
G3PAT160: glycerol-3-phosphate acyltransferase (C16:0) | Glycerol 3-phosphate + Palmitoyl-ACP (n-C16:0ACP) -> 1-hexadecanoyl-sn-glycerol 3-phosphate + acyl carrier protein | cytoplasm | 2.3.1.15 | Lysinibacillus_sphaericus_OT4b49__.RAST.CDS.380 and (Lysinibacillus_sphaericus_OT4b49__.RAST.CDS.4361 or Lysinibacillus_sphaericus_OT4b49__.RAST.CDS.1855) | -
ACOAAGPAT160: palmitoyl-1-acylglycerol-3-phosphate O-acyltransferase | 1-hexadecanoyl-sn-glycerol 3-phosphate + Palmitoyl-CoA (n-C16:0CoA) -> CoA + 1,2-dihexadecanoyl-sn-glycerol 3-phosphate | cytoplasm | 2.3.1.51 | Lysinibacillus_sphaericus_OT4b49__.RAST.CDS.3667 | -
DASYN160: CDP-diacylglycerol synthetase (n-C16:0) | CTP + H+ + 1,2-dihexadecanoyl-sn-glycerol 3-phosphate -> CDP-1,2-dihexadecanoylglycerol + Diphosphate | cytoplasm | 2.7.7.41 | Lysinibacillus_sphaericus_OT4b49__.RAST.CDS.450 | -
PGSA160: Phosphatidylglycerol synthase (n-C16:0) | CDP-1,2-dihexadecanoylglycerol + Glycerol 3-phosphate -> CMP + H+ + Phosphatidylglycerophosphate (dihexadecanoyl, n-C16:0) | cytoplasm | 2.7.8.5 | Lysinibacillus_sphaericus_OT4b49__.RAST.CDS.488 | -
PSSA160: Phosphatidylserine syntase (n-C16:0) | CDP-1,2-dihexadecanoylglycerol + L-serine -> CMP + H+ + phosphatidylserine (dihexadecanoyl, n-C16:0) | cytoplasm | 2.7.8.8 | Lysinibacillus_sphaericus_OT4b49__.RAST.CDS.2633 | -
PSD160: Phosphatidylserine decarboxylase (n-C16:0) | H+ + phosphatidylserine (dihexadecanoyl, n-C16:0) -> CO2 + phosphatidylethanolamine (dihexadecanoyl, n-C16:0) | cytoplasm | 4.1.1.65 | Lysinibacillus_sphaericus_OT4b49__.RAST.CDS.2632 | -
AGPAT160: 1-hexadecanoyl-sn-glycerol 3-phosphate O-acyltransferase (n-C16:0) | 1-hexadecanoyl-sn-glycerol 3-phosphate + Palmitoyl-ACP (n-C16:0ACP) -> acyl carrier protein + 1,2-dihexadecanoyl-sn-glycerol 3-phosphate | cytoplasm | 2.3.1.51 | Lysinibacillus_sphaericus_OT4b49__.RAST.CDS.3667 | -
LPLIPAL1A160: Lysophospholipase L1 (2-acylglycerophosphotidate, n-C16:0) | 1-hexadecanoyl-sn-glycerol 3-phosphate + H2O -> Glycerol 3-phosphate + H+ + Hexadecanoate (n-C16:0) | cytoplasm | 3.1.1.5 | Lysinibacillus_sphaericus_OT4b49__.RAST.CDS.521 or Lysinibacillus_sphaericus_OT4b49__.RAST.CDS.3015 | -
G3PAT161: glycerol-3-phosphate acyltransferase (C16:1) | Glycerol 3-phosphate + cis-hexadec-9-enoyl-[acyl-carrier protein] (n-C16:1) -> 1-hexadec-9-enoyl-sn-glycerol 3-phosphate + acyl carrier protein | cytoplasm | 2.3.1.15 | (Lysinibacillus_sphaericus_OT4b49__.RAST.CDS.4361 or Lysinibacillus_sphaericus_OT4b49__.RAST.CDS.1855) and Lysinibacillus_sphaericus_OT4b49__.RAST.CDS.380 | -
AGPAT161: 1-hexadec-7-enoyl-sn-glycerol 3-phosphate O-acyltransferase (n-C16:1) | 1-hexadec-9-enoyl-sn-glycerol 3-phosphate + cis-hexadec-9-enoyl-[acyl-carrier protein] (n-C16:1) -> acyl carrier protein + 1,2-dihexadec-9-enoyl-sn-glycerol 3-phosphate | cytoplasm | 2.3.1.51 | Lysinibacillus_sphaericus_OT4b49__.RAST.CDS.3667 | -
DASYN161: CDP-diacylglycerol synthetase (n-C16:1) | CTP + H+ + 1,2-dihexadec-9-enoyl-sn-glycerol 3-phosphate -> CDP-1,2-dihexadec-9-enoylglycerol + Diphosphate | cytoplasm | 2.7.7.41 | Lysinibacillus_sphaericus_OT4b49__.RAST.CDS.450 | -
PGSA161: Phosphatidylglycerol synthase (n-C16:1) | CDP-1,2-dihexadec-9-enoylglycerol + Glycerol 3-phosphate -> CMP + H+ + Phosphatidylglycerophosphate (dihexadec-9-enoyl, n-C16:1) | cytoplasm | 2.7.8.5 | Lysinibacillus_sphaericus_OT4b49__.RAST.CDS.488 | -
PSSA161: Phosphatidylserine syntase (n-C16:1) | CDP-1,2-dihexadec-9-enoylglycerol + L-serine -> CMP + H+ + phosphatidylserine (dihexadec-9-enoyl, n-C16:1) | cytoplasm | 2.7.8.8 | Lysinibacillus_sphaericus_OT4b49__.RAST.CDS.2633 | -
PSD161: Phosphatidylserine decarboxylase (n-C16:1) | H+ + phosphatidylserine (dihexadec-9-enoyl, n-C16:1) -> CO2 + phosphatidylethanolamine (dihexadec-9enoyl, n-C16:1) | cytoplasm | 4.1.1.65 | Lysinibacillus_sphaericus_OT4b49__.RAST.CDS.2632 | -
LPLIPAL1A161: Lysophospholipase L1 (2-acylglycerophosphotidate, n-C16:1) | 1-hexadec-9-enoyl-sn-glycerol 3-phosphate + H2O -> Glycerol 3-phosphate + H+ + Hexadecenoate (n-C16:1) | cytoplasm | 3.1.1.5 | Lysinibacillus_sphaericus_OT4b49__.RAST.CDS.3015 or Lysinibacillus_sphaericus_OT4b49__.RAST.CDS.521 | -
G3PAT180: glycerol-3-phosphate acyltransferase (C18:0) | Glycerol 3-phosphate + Octadecanoyl-ACP (n-C18:0ACP) -> 1-octadecanoyl-sn-glycerol 3-phosphate + acyl carrier protein | cytoplasm | 2.3.1.15 | Lysinibacillus_sphaericus_OT4b49__.RAST.CDS.380 and (Lysinibacillus_sphaericus_OT4b49__.RAST.CDS.4361 or Lysinibacillus_sphaericus_OT4b49__.RAST.CDS.1855) | -
AGPAT180: 1-octadecanoyl-sn-glycerol 3-phosphate O-acyltransferase (n-C18:0) | 1-octadecanoyl-sn-glycerol 3-phosphate + Octadecanoyl-ACP (n-C18:0ACP) -> acyl carrier protein + 1,2-dioctadecanoyl-sn-glycerol 3-phosphate | cytoplasm | 2.3.1.51 | Lysinibacillus_sphaericus_OT4b49__.RAST.CDS.3667 | -
LPLIPAL1A180: Lysophospholipase L1 (2-acylglycerophosphotidate, n-C18:0) | 1-octadecanoyl-sn-glycerol 3-phosphate + H2O -> Glycerol 3-phosphate + H+ + octadecanoate (n-C18:0) | cytoplasm | 3.1.1.5 | Lysinibacillus_sphaericus_OT4b49__.RAST.CDS.521 or Lysinibacillus_sphaericus_OT4b49__.RAST.CDS.3015 | -
G3PAT181: glycerol-3-phosphate acyltransferase (C18:1) | Glycerol 3-phosphate + cis-octadec-11-enoyl-[acyl-carrier protein] (n-C18:1) -> 1-octadec-11-enoyl-sn-glycerol 3-phosphate + acyl carrier protein | cytoplasm | 2.3.1.15 | Lysinibacillus_sphaericus_OT4b49__.RAST.CDS.380 and (Lysinibacillus_sphaericus_OT4b49__.RAST.CDS.1855 or Lysinibacillus_sphaericus_OT4b49__.RAST.CDS.4361) | -
AGPAT181: 1-octadec-7-enoyl-sn-glycerol 3-phosphate O-acyltransferase (n-C18:1) | 1-octadec-11-enoyl-sn-glycerol 3-phosphate + cis-octadec-11-enoyl-[acyl-carrier protein] (n-C18:1) -> acyl carrier protein + 1,2-dioctadec-11-enoyl-sn-glycerol 3-phosphate | cytoplasm | 2.3.1.51 | Lysinibacillus_sphaericus_OT4b49__.RAST.CDS.3667 | -
DASYN181: CDP-diacylglycerol synthetase (n-C18:1) | CTP + H+ + 1,2-dioctadec-11-enoyl-sn-glycerol 3-phosphate -> CDP-1,2-dioctadec-11-enoylglycerol + Diphosphate | cytoplasm | 2.7.7.41 | Lysinibacillus_sphaericus_OT4b49__.RAST.CDS.450 | -
PGSA181: Phosphatidylglycerol synthase (n-C18:1) | CDP-1,2-dioctadec-11-enoylglycerol + Glycerol 3-phosphate -> CMP + H+ + Phosphatidylglycerophosphate (dioctadec-11-enoyl, n-C18:1) | cytoplasm | 2.7.8.5 | Lysinibacillus_sphaericus_OT4b49__.RAST.CDS.488 | -
PSSA181: Phosphatidylserine syntase (n-C18:1) | CDP-1,2-dioctadec-11-enoylglycerol + L-serine -> CMP + H+ + phosphatidylserine (dioctadec-11-enoyl, n-C18:1) | cytoplasm | 2.7.8.8 | Lysinibacillus_sphaericus_OT4b49__.RAST.CDS.2633 | -
PSD181: Phosphatidylserine decarboxylase (n-C18:1) | H+ + phosphatidylserine (dioctadec-11-enoyl, n-C18:1) -> CO2 + phosphatidylethanolamine (dioctadec-11-enoyl, n-C18:1) | cytoplasm | 4.1.1.65 | Lysinibacillus_sphaericus_OT4b49__.RAST.CDS.2632 | -
LPLIPAL1A181: Lysophospholipase L1 (2-acylglycerophosphotidate, n-C18:1) | 1-octadec-11-enoyl-sn-glycerol 3-phosphate + H2O -> Glycerol 3-phosphate + H+ + octadecenoate (n-C18:1) | cytoplasm | 3.1.1.5 | Lysinibacillus_sphaericus_OT4b49__.RAST.CDS.521 or Lysinibacillus_sphaericus_OT4b49__.RAST.CDS.3015 | -
G3PATAI15: anteisopentadecanoyl-glycerol-3-phosphate O-acyltransferase | fa4coa,Anteiso-C15:0 CoA Anteisopentadecanoyl-CoA + Glycerol 3-phosphate + H+ -> 1-anteisopentadecanoyl-sn-glycerol 3-phosphate (12-methyl-tetradecanoyl, anteiso-C15) + CoA | cytoplasm | 2.3.1.15 | Lysinibacillus_sphaericus_OT4b49__.RAST.CDS.380 and (Lysinibacillus_sphaericus_OT4b49__.RAST.CDS.4361 or Lysinibacillus_sphaericus_OT4b49__.RAST.CDS.1855) | -
ACOAAGPATAI15: anteisopentadecanoyl-1-acylglycerol-3-phosphate O-acyltransferase | 1-anteisopentadecanoyl-sn-glycerol 3-phosphate (12-methyl-tetradecanoyl, anteiso-C15) + fa4coa,Anteiso-C15:0 CoA Anteisopentadecanoyl-CoA -> CoA + H+ + 1,2-dianteisopentadecanoyl-sn-glycerol 3-phosphate (12-methyl-tetradecanoyl, anteiso-C15) | cytoplasm | 2.3.1.51 | Lysinibacillus_sphaericus_OT4b49__.RAST.CDS.3667 | -
DASYNAI15: anteisopentadecanoyl-phosphatidate cytidylyltransferase | CTP + H+ + 1,2-dianteisopentadecanoyl-sn-glycerol 3-phosphate (12-methyl-tetradecanoyl, anteiso-C15) -> CDP-1,2-dianteisopentadecanoylglycerol (12-methyl-tetradecanoyl, anteiso-C15) + Diphosphate | cytoplasm | 2.7.7.41 | Lysinibacillus_sphaericus_OT4b49__.RAST.CDS.450 | -
PGSAAI15: anteisopentadecanoyl-CDPdiacylglycerolsn-glycerol-3-phosphate 3-phosphatidyltransferase | CDP-1,2-dianteisopentadecanoylglycerol (12-methyl-tetradecanoyl, anteiso-C15) + Glycerol 3-phosphate -> CMP + H+ + Phosphatidylglycerophosphate (12-methyl-tetradecanoyl, anteiso-C15) | cytoplasm | 2.7.8.5 | Lysinibacillus_sphaericus_OT4b49__.RAST.CDS.488 | -
PSSAAI15: anteisopentadecanoyl-CDPdiacylglycerol-serine O-phosphatidyltransferase | CDP-1,2-dianteisopentadecanoylglycerol (12-methyl-tetradecanoyl, anteiso-C15) + L-serine -> CMP + H+ + Phosphatidylserine (12-methyl-tetradecanoyl, anteiso-C15) | cytoplasm | 2.7.8.8 | Lysinibacillus_sphaericus_OT4b49__.RAST.CDS.2633 | -
PSDAI15: anteisopentadecanoyl-phosphatidylserine decarboxylase | H+ + Phosphatidylserine (12-methyl-tetradecanoyl, anteiso-C15) -> CO2 + Phosphatidylethanolamine (12-methyl-tetradecanoyl, anteiso-C15) | cytoplasm | 4.1.1.65 | Lysinibacillus_sphaericus_OT4b49__.RAST.CDS.2632 | -
G3PATAI17: anteisoheptadecanoyl-glycerol-3-phosphate O-acyltransferase | fa12coa,Anteiso-C17:0 CoA Anteisoheptadecanoyl-CoA + Glycerol 3-phosphate -> 1-anteisoheptadecanoyl-sn-glycerol 3-phosphate (14-methyl-hexadecanoyl, anteiso-C17) + CoA | cytoplasm | 2.3.1.15 | (Lysinibacillus_sphaericus_OT4b49__.RAST.CDS.1855 or Lysinibacillus_sphaericus_OT4b49__.RAST.CDS.4361) and Lysinibacillus_sphaericus_OT4b49__.RAST.CDS.380 | -
ACOAAGPATAI17: anteisoheptadecanoyl-1-acylglycerol-3-phosphate O-acyltransferase | 1-anteisoheptadecanoyl-sn-glycerol 3-phosphate (14-methyl-hexadecanoyl, anteiso-C17) + fa12coa,Anteiso-C17:0 CoA Anteisoheptadecanoyl-CoA -> CoA + 1,2-dianteisoheptadecanoyl-sn-glycerol 3-phosphate (14-methyl-hexadecanoyl, anteiso-C17) | cytoplasm | 2.3.1.51 | Lysinibacillus_sphaericus_OT4b49__.RAST.CDS.3667 | -
DASYNAI17: anteisoheptadecanoyl-phosphatidate cytidylyltransferase | CTP + H+ + 1,2-dianteisoheptadecanoyl-sn-glycerol 3-phosphate (14-methyl-hexadecanoyl, anteiso-C17) -> CDP-1,2-dianteisoheptadecanoylglycerol (14-methyl-hexadecanoyl, anteiso-C17) + Diphosphate | cytoplasm | 2.7.7.41 | Lysinibacillus_sphaericus_OT4b49__.RAST.CDS.450 | -
PGSAAI17: anteisoheptadecanoyl-CDPdiacylglycerolsn-glycerol-3-phosphate 3-phosphatidyltransferase | CDP-1,2-dianteisoheptadecanoylglycerol (14-methyl-hexadecanoyl, anteiso-C17) + Glycerol 3-phosphate -> CMP + H+ + Phosphatidylglycerophosphate (14-methyl-hexadecanoyl, anteiso-C17) | cytoplasm | 2.7.8.5 | Lysinibacillus_sphaericus_OT4b49__.RAST.CDS.488 | -
PGPPAI17: anteisoheptadecanoyl-Phosphatidylglycerophosphate phosphohydrolase | H2O + Phosphatidylglycerophosphate (14-methyl-hexadecanoyl, anteiso-C17) -> Phosphatidylglycerol (14-methyl-hexadecanoyl, anteiso-C17) + phosphate | cytoplasm | 3.1.3.27 | - | -
PSSAAI17: anteisoheptadecanoyl-CDPdiacylglycerol-serine O-phosphatidyltransferase | CDP-1,2-dianteisoheptadecanoylglycerol (14-methyl-hexadecanoyl, anteiso-C17) + L-serine -> CMP + H+ + Phosphatidylserine (14-methyl-hexadecanoyl, anteiso-C17) | cytoplasm | 2.7.8.8 | Lysinibacillus_sphaericus_OT4b49__.RAST.CDS.2633 | -
PSDAI17: anteisoheptadecanoyl-phosphatidylserine decarboxylase | H+ + Phosphatidylserine (14-methyl-hexadecanoyl, anteiso-C17) -> CO2 + Phosphatidylethanolamine (14-methyl-hexadecanoyl, anteiso-C17) | cytoplasm | 4.1.1.65 | Lysinibacillus_sphaericus_OT4b49__.RAST.CDS.2632 | -
G3PATI14: isotetradecanoyl-glycerol-3-phosphate O-acyltransferase | Glycerol 3-phosphate + H+ + fa1coa,Iso-C14:0 CoA Isotetradecanoyl-CoA -> 1-isotetradecanoyl-sn-glycerol 3-phosphate (12-methyl-tridecanoyl, iso-C14) + CoA | cytoplasm | 2.3.1.15 | (Lysinibacillus_sphaericus_OT4b49__.RAST.CDS.4361 or Lysinibacillus_sphaericus_OT4b49__.RAST.CDS.1855) and Lysinibacillus_sphaericus_OT4b49__.RAST.CDS.380 | -
ACOAAGPATI14: isotetradecanoyl-1-acylglycerol-3-phosphate O-acyltransferase | 1-isotetradecanoyl-sn-glycerol 3-phosphate (12-methyl-tridecanoyl, iso-C14) + fa1coa,Iso-C14:0 CoA Isotetradecanoyl-CoA -> CoA + H+ + 1,2-diisotetradecanoyl-sn-glycerol 3-phosphate (12-methyl-tridecanoyl, iso-C14) | cytoplasm | 2.3.1.51 | Lysinibacillus_sphaericus_OT4b49__.RAST.CDS.3667 | -